Pathway: Nucleotide excision repair - Liquorilactobacillus mali
KEGG pathway lmal03420
Organism: Liquorilactobacillus mali (Prokaryotes > Bacteria > Bacilli > Liquorilactobacillus)
Projected from a reference pathway through KEGG orthologs, so not all of it need apply to this organism.
Only part of this genome's gene assignments is listed here.
Class: Genetic Information Processing > Replication and repair

Nucleotide excision repair (NER) is a mechanism to recognize and repair bulky DNA damage caused by compounds, environmental carcinogens, and exposure to UV-light. In humans hereditary defects in the NER pathway are linked to at least three diseases: xeroderma pigmentosum (XP), Cockayne syndrome (CS), and trichothiodystrophy (TTD). The repair of damaged DNA involves at least 30 polypeptides within two different sub-pathways of NER known as transcription-coupled repair (TCR-NER) and global genome repair (GGR-NER). TCR refers to the expedited repair of lesions located in the actively transcribed strand of genes by RNA polymerase II (RNAP II). In GGR-NER the first step of damage recognition involves XPC-hHR23B complex together with XPE complex (in prokaryotes, uvrAB complex). The following steps of GGR-NER and TCR-NER are similar.

Genes:
* ligA (LM596_02070): NAD-dependent DNA ligase LigA [K01972; EC 6.5.1.2]
* polA (LM596_08100): DNA polymerase I [K02335; EC 2.7.7.7]
* LM596_01300: AAA family ATPase [K03657; EC 5.6.2.4]
* pcrA (LM596_02065): DNA helicase PcrA [K03657; EC 5.6.2.4]
* LM596_02470: AAA family ATPase [K03657; EC 5.6.2.4]
* LM596_10020: AAA family ATPase [K03657; EC 5.6.2.4]
* uvrA (LM596_03280): excinuclease ABC subunit UvrA [K03701]
* uvrB (LM596_03275): excinuclease ABC subunit UvrB [K03702]
* uvrC (LM596_07975): excinuclease ABC subunit UvrC [K03703]
* mfd (LM596_02730): transcription-repair coupling factor [K03723; EC 5.6.2.4]
